Predicted complex ETHE1-FGL1-LAP3-LCMT2 and others
Organism: Homo sapiens
Complex Portal accession: CPX-24232

Components:
1. LCMT2 (tRNA wybutosine-synthesizing protein 4, UniProt O60294)
2. ETHE1 (Persulfide dioxygenase ETHE1, mitochondrial, UniProt O95571)
3. LAP3 (Cytosol aminopeptidase, UniProt P28838)
4. FGL1 (Fibrinogen-like protein 1, UniProt Q08830)
5. PHLDB1 (Pleckstrin homology-like domain family B member 1, UniProt Q86UU1)
6. OGFOD1 (Prolyl 3-hydroxylase OGFOD1, UniProt Q8N543)
7. TBC1D10A (TBC1 domain family member 10A, UniProt Q9BXI6)
8. PRR12 (Proline-rich protein 12, UniProt Q9ULL5)

hu.MAP: huMAP3_08059.1
Evidence: machine learning method evidence used in automatic assertion (ECO:0008004)